S-adenosylmethioninamine biosynthesis in Metarhizium robertsii ARSEF 23

Class: Amine and polyamine biosynthesis. Proteins placed by automatic annotation (unreviewed entries).

Other members. Genes: MAA_09621 (E9FBH2)
